One subsystem of 9691 (GEMsforTrophicLevels), a genome-scale metabolic model of Panthera pardus: 44 reactions and 12 genes.

1. HMR_8275, EC 2.4.1.206
   LacCer pool + UDP-N-acetylglucosamine -> H+ + lc3Cer + UDP  (Golgi apparatus)
   Genes: B3GNT5

2. HMR_8276, EC 2.4.1.-
   lc3Cer + UDP-galactose -> H+ + lc4Cer + UDP  (Golgi apparatus)
   Genes: B3GALT5

3. HMR_8262, EC 2.4.1.69
   GDP-L-fucose + lc4Cer -> GDP + H+ + type I H glycolipid  (Golgi apparatus)
   Genes: FUT1

4. HMR_8263
   type I H glycolipid + UDP-N-acetyl-D-galactosamine -> H+ + type I A glycolipid + UDP  (Golgi apparatus)
   Genes: ENSPPRG00000003129

5. HMR_8267, EC 2.4.1.40
   type I H glycolipid + UDP-galactose -> H+ + type I B glycolipid + UDP  (Golgi apparatus)
   Genes: ENSPPRG00000003129

6. HMR_8318, EC 2.4.99.6
   CMP-N-acetylneuraminate + lc4Cer -> acngalacglcgalgluside heparan sulfate + CMP + H+  (Golgi apparatus)
   Genes: ST3GAL3 or ST3GAL4

7. HMR_8277, EC 2.4.1.-
   lc3Cer + UDP-galactose -> H+ + lactoneotetraosylceramide + UDP  (Golgi apparatus)
   Genes: B3GNT3

8. HMR_8278, EC 2.4.1.-
   lactoneotetraosylceramide + UDP-N-acetylglucosamine -> H+ + nLc5Cer + UDP  (Golgi apparatus)
   Genes: B3GNT2

9. HMR_8279, EC 2.4.1.-
   nLc5Cer [Golgi apparatus] + UDP-galactose [Golgi apparatus] -> H+ [Golgi apparatus] + nLc6Cer [cytosol] + UDP [Golgi apparatus]
   Genes: B3GNT3

10. UDP-GlcNac:Betagal Beta-1, 3-N-Acetylglucosaminyltransferase 3, Golgi Apparatus
   nLc5Cer + UDP-galactose -> H+ + nLc6Cer + UDP  (Golgi apparatus)
   Genes: B3GNT3
   Evidence: PMID 10072769

11. HMR_8291, EC 2.4.1.69
   GDP-L-fucose + nLc6Cer -> GDP + H+ + VI2Fuc-nLc6  (Golgi apparatus)
   Genes: FUT1

12. HMR_8292, EC 2.4.1.40
   UDP-N-acetyl-D-galactosamine + VI2Fuc-nLc6 -> acgalfucgalacglcgal14acglcgalgluside heparan sulfate + H+ + UDP  (Golgi apparatus)
   Genes: ENSPPRG00000003129

13. HMR_8293, EC 2.4.1.-
   acgalfucgalacglcgal14acglcgalgluside heparan sulfate + UDP-galactose -> galacgalfucgalacglcgal14acglcgalgluside heparan sulfate + H+ + UDP  (Golgi apparatus)
   Genes: B3GNT3

14. HMR_8294, EC 2.4.1.69
   galacgalfucgalacglcgal14acglcgalgluside heparan sulfate + GDP-L-fucose -> fucgalacgalfucgalacglcgal14acglcgalgluside heparan sulfate + GDP + H+  (Golgi apparatus)
   Genes: FUT1

15. HMR_8295, EC 2.4.1.40
   fucgalacgalfucgalacglcgal14acglcgalgluside heparan sulfate + UDP-N-acetyl-D-galactosamine -> H+ + type IIIAb + UDP  (Golgi apparatus)
   Genes: ENSPPRG00000003129

16. HMR_8298, EC 2.4.1.40
   UDP-galactose + VI2Fuc-nLc6 -> galfucgalacglcgal14acglcgalgluside heparan sulfate + H+ + UDP  (Golgi apparatus)
   Genes: ENSPPRG00000003129

17. HMR_8330, EC 2.4.1.-
   GDP-L-fucose + VI2Fuc-nLc6 -> fucfucgalacglcgal14acglcgalgluside heparan sulfate + GDP + H+  (Golgi apparatus)
   Genes: FUT9

18. HMR_8331, EC 2.4.1.-
   fucfucgalacglcgal14acglcgalgluside heparan sulfate + GDP-L-fucose -> fucfucfucgalacglcgal14acglcgalgluside heparan sulfate + GDP + H+  (Golgi apparatus)
   Genes: FUT9

19. HMR_8305
   nLc6Cer + UDP-N-acetylglucosamine -> H+ + nLc7Cer + UDP  (Golgi apparatus)
   Genes: B3GNT2

20. HMR_8306, EC 2.4.1.-
   nLc7Cer + UDP-galactose -> H+ + nLc8Cer + UDP  (Golgi apparatus)
   Genes: B3GNT3

21. HMR_8307, EC 2.4.1.-
   GDP-L-fucose + nLc8Cer -> fucgalacglc13galacglcgal14acglcgalgluside heparan sulfate + GDP + H+  (Golgi apparatus)
   Genes: FUT9

22. HMR_8308, EC 2.4.1.-
   fucgalacglc13galacglcgal14acglcgalgluside heparan sulfate + GDP-L-fucose -> fucfucgalacglc13galacglcgal14acglcgalgluside heparan sulfate + GDP + H+  (Golgi apparatus)
   Genes: FUT9

23. HMR_8309, EC 2.4.1.-
   fucfucgalacglc13galacglcgal14acglcgalgluside heparan sulfate + GDP-L-fucose -> fucfucfucgalacglc13galacglcgal14acglcgalgluside heparan sulfate + GDP + H+  (Golgi apparatus)
   Genes: FUT9

24. HMR_8316, EC 2.4.1.150
   nLc6Cer + UDP-N-acetylglucosamine -> G00077 + H+ + UDP  (Golgi apparatus)
   Genes: LOC109249650

25. HMR_8317, EC 2.4.1.-
   G00077 [Golgi apparatus] + UDP-galactose [Golgi apparatus] -> H+ [cytosol] + iso-nLc8Cer [cytosol] + UDP [Golgi apparatus]
   Genes: B3GNT3

26. UDP-GlcNac:Betagal Beta-1, 3-N-Acetylglucosaminyltransferase 3, Golgi Apparatus
   G00077 + UDP-galactose -> H+ + UDP + I-Antigen  (Golgi apparatus)
   Genes: B3GNT3
   Evidence: PMID 10072769

27. Galactoside 2-Alpha-L-Fucosyltransferase 1, EC 2.4.1.69
   2 GDP-L-fucose + I-Antigen -> fucfucgalacglcgalacglcgal14acglcgalgluside heparan sulfate + 2 GDP + 2 H+  (Golgi apparatus)
   Genes: FUT1
   Evidence: PMID 2118655

28. HMR_8302, EC 2.4.1.40
   fucfucgalacglcgalacglcgal14acglcgalgluside heparan sulfate + 2 UDP-galactose -> galgalfucfucgalacglcgalacglcgal14acglcgalgluside heparan sulfate + 2 H+ + 2 UDP  (Golgi apparatus)
   Genes: ENSPPRG00000003129

29. HMR_8332, EC 2.4.1.-
   GDP-L-fucose + nLc6Cer -> GDP + H+ + V3Fuc-nLc6Cer  (Golgi apparatus)
   Genes: FUT9

30. HMR_8333, EC 2.4.1.-
   GDP-L-fucose + V3Fuc-nLc6Cer -> fucfuc132galacglcgal14acglcgalgluside heparan sulfate + GDP + H+  (Golgi apparatus)
   Genes: FUT9

31. HMR_8334, EC 2.4.1.-
   GDP-L-fucose + nLc6Cer -> GDP + H+ + III3Fuc-nLc6Cer  (Golgi apparatus)
   Genes: FUT9

32. HMR_8337, EC 2.4.99.10
   CMP-N-acetylneuraminate + nLc6Cer -> CMP + H+ + VI3NeuAc-nLc6Cer  (Golgi apparatus)
   Genes: ST3GAL6

33. HMR_8280, EC 2.4.1.69
   GDP-L-fucose + lactoneotetraosylceramide -> GDP + H+ + type II H glycolipid  (Golgi apparatus)
   Genes: FUT1

34. HMR_8281, EC 2.4.1.40
   type II H glycolipid + UDP-galactose -> galfuc12gal14acglcgalgluside heparan sulfate + H+ + UDP  (Golgi apparatus)
   Genes: ENSPPRG00000003129

35. HMR_8284, EC 2.4.1.40
   type II H glycolipid + UDP-N-acetyl-D-galactosamine -> acgalfuc12gal14acglcgalgluside heparan sulfate + H+ + UDP  (Golgi apparatus)
   Genes: ENSPPRG00000003129

36. HMR_8285, EC 2.4.1.-
   acgalfuc12gal14acglcgalgluside heparan sulfate + UDP-galactose -> galacgalfuc12gal14acglcgalgluside heparan sulfate + H+ + UDP  (Golgi apparatus)
   Genes: B3GNT3

37. HMR_8286, EC 2.4.1.69
   galacgalfuc12gal14acglcgalgluside heparan sulfate + GDP-L-fucose -> GDP + H+ + type III H glycolipid  (Golgi apparatus)
   Genes: FUT1

38. HMR_8288, EC 2.4.1.40
   type III H glycolipid + UDP-N-acetyl-D-galactosamine -> H+ + type III A glycolipid + UDP  (Golgi apparatus)
   Genes: ENSPPRG00000003129

39. HMR 8287, EC 2.4.1.-
   GDP-L-fucose + type II H glycolipid -> GDP + glycolipid + H+  (Golgi apparatus)
   Genes: FUT9

40. Alpha- (1, 3)-Fucosyltransferase, EC 2.4.1.152
   GDP-L-fucose + type II H glycolipid -> GDP + H+ + Ley Glycolipid  (Golgi apparatus)
   Genes: FUT9
   Evidence: PMID 10386598

41. HMR_8322, EC 2.4.1.-
   GDP-L-fucose + lactoneotetraosylceramide -> GDP + H+ + lacto-N-fucopentaosyl-III-ceramide  (Golgi apparatus)
   Genes: FUT9

42. HMR_8325, EC 2.4.99.10
   CMP-N-acetylneuraminate + lactoneotetraosylceramide -> CMP + H+ + sialyl-3-paragloboside  (Golgi apparatus)
   Genes: ST3GAL6

43. HMR_8326, EC 2.4.1.-
   GDP-L-fucose + sialyl-3-paragloboside -> GDP + H+ + IV3NeuAc,III3Fuc-nLc4Cer  (Golgi apparatus)
   Genes: FUT9

44. HMR_8327, EC 2.4.99.-
   CMP-N-acetylneuraminate + sialyl-3-paragloboside -> 3,8-LD1 + CMP + H+  (Golgi apparatus)
   Genes: ST8SIA5

Genes: FUT1, ENSPPRG00000003129, B3GNT5, B3GALT5, B3GNT3, B3GNT2, FUT9, LOC109249650, ST3GAL3, ST3GAL4, ST3GAL6, ST8SIA5

Subsystem: Blood group biosynthesis